Organism: Paenibacillus tyrphae. Proteins placed by automatic annotation (unreviewed entries).

Sub-pathway: 7,8-diaminononanoate from 8-amino-7-oxononanoate (SAM route)
Step 1 of 1: adenosylmethionine--8-amino-7-oxononanoate transaminase (EC 2.6.1.62). Genes: bioA (ET33_14380, A0A081PAX4)
  (8S)-8-amino-7-oxononanoate + S-adenosyl-L-methionine = S-adenosyl-4-methylsulfanyl-2-oxobutanoate + (7R,8S)-7,8-diammoniononanoate [RHEA:16861]

Sub-pathway: biotin from 7,8-diaminononanoate
Step 1 of 2: dethiobiotin synthase (EC 6.3.3.3). Genes: bioD (ET33_14375, A0A081PAX3)
  (7R,8S)-7,8-diammoniononanoate + CO2 + ATP = (4R,5S)-dethiobiotin + ADP + phosphate + 3 H(+) [RHEA:15805]
  (7R,8S)-8-amino-7-(carboxyamino)nonanoate + ATP = (4R,5S)-dethiobiotin + ADP + phosphate + H(+) [RHEA:63684]
Step 2 of 2: biotin synthase (EC 2.8.1.6). Genes: bioB (ET33_14370, A0A081PAX2)
  (4R,5S)-dethiobiotin + (sulfur carrier)-SH + 2 reduced [2Fe-2S]-[ferredoxin] + 2 S-adenosyl-L-methionine = (sulfur carrier)-H + biotin + 2 5'-deoxyadenosine + 2 L-methionine + 2 oxidized [2Fe-2S]-[ferredoxin] [RHEA:22060]

Not placed at a step:
Member: malonyl-[acyl-carrier protein] O-methyltransferase (EC 2.1.1.197). Genes: bioC (ET33_14355, A0A081PAX0)
  malonyl-[ACP] + S-adenosyl-L-methionine = malonyl-[ACP] methyl ester + S-adenosyl-L-homocysteine [RHEA:17105]
Member: 8-amino-7-oxononanoate synthase (EC 2.3.1.47). Genes: ET33_32370 (A0A081P770), ET33_14365 (A0A081PAX1)
  6-carboxyhexanoyl-[ACP] + L-alanine + H(+) = (8S)-8-amino-7-oxononanoate + holo-[ACP] + CO2 [RHEA:42288]

Pathway: biotin biosynthesis (cofactor biosynthesis) in Paenibacillus tyrphae.
